# Pyruvate metabolism - Arcanobacterium pinnipediorum
KEGG pathway apii00620
Organism: Arcanobacterium pinnipediorum (Prokaryotes > Bacteria > Actinomycetota > Arcanobacterium)
Genes are placed on KEGG's reference pathway by orthology. The organism may not use every step.
Class: Metabolism > Carbohydrate metabolism

## Pyruvate oxidation, pyruvate => acetyl-CoA (module M00307, complete in this genome)
1. Pyruvate + Thiamin diphosphate => 2-(alpha-Hydroxyethyl)thiamine diphosphate. Pyruvate + Thiamin diphosphate <=> 2-(alpha-Hydroxyethyl)thiamine diphosphate + CO2 (R00014, EC 1.2.4.1). Catalysed by pyruvate dehydrogenase E1 component: aceE (NG665_03625).
2. 2-(alpha-Hydroxyethyl)thiamine diphosphate + Enzyme N6-(lipoyl)lysine <=> [Dihydrolipoyllysine-residue acetyltransferase] S-acetyldihydrolipoyllysine + Thiamin diphosphate (R03270, EC 1.2.4.1). Catalysed by pyruvate dehydrogenase E1 component: aceE.
3. [Dihydrolipoyllysine-residue acetyltransferase] S-acetyldihydrolipoyllysine <=> Acetyl-CoA + Enzyme N6-(dihydrolipoyl)lysine. Acetyl-CoA + Enzyme N6-(dihydrolipoyl)lysine <=> CoA + [Dihydrolipoyllysine-residue acetyltransferase] S-acetyldihydrolipoyllysine (R02569, EC 2.3.1.12). Catalysed by pyruvate dehydrogenase E2 component (dihydrolipoyllysine-residue acetyltransferase): sucB (NG665_03735).
- Alternative to steps 1-3: Pyruvate => Acetyl-CoA. Pyruvate + CoA + NAD+ <=> Acetyl-CoA + CO2 + NADH + H+ (R00209, EC 1.2.1.104). Catalysed by pyruvate dehydrogenase E1 component: aceE; dihydrolipoyl dehydrogenase: lpdA (NG665_03740); pyruvate dehydrogenase E2 component (dihydrolipoyllysine-residue acetyltransferase): sucB.
4. Enzyme N6-(dihydrolipoyl)lysine <=> Enzyme N6-(lipoyl)lysine. Enzyme N6-(dihydrolipoyl)lysine + NAD+ <=> Enzyme N6-(lipoyl)lysine + NADH + H+ (R07618, EC 1.8.1.4). Catalysed by dihydrolipoyl dehydrogenase: lpdA.

## Phosphate acetyltransferase-acetate kinase pathway, acetyl-CoA => acetate (module M00579, complete in this genome)
1. Acetyl-CoA <=> Acetyl phosphate. Acetyl-CoA + Orthophosphate <=> CoA + Acetyl phosphate (R00230, EC 2.3.1.8). Catalysed by phosphate acetyltransferase: pta (NG665_06515).
2. Acetyl phosphate <=> Acetate. ATP + Acetate <=> ADP + Acetyl phosphate (R00315, EC 2.7.2.1). Catalysed by acetate kinase: NG665_06520.

## Further reactions
- Pyruvate <=> Phosphoenolpyruvate. ATP + Pyruvate + Orthophosphate <=> AMP + Phosphoenolpyruvate + Diphosphate (R00206, EC 2.7.9.1). Catalysed by pyruvate, orthophosphate dikinase: ppdK (NG665_01005).
- Oxaloacetate <=> (S)-Malate. (S)-Malate + NAD+ <=> Oxaloacetate + NADH + H+ (R00342, EC 1.1.1.37). Catalysed by malate dehydrogenase: NG665_06260.
- Phosphoenolpyruvate => Pyruvate. ATP + Pyruvate <=> ADP + Phosphoenolpyruvate (R00200, EC 2.7.1.40). Catalysed by pyruvate kinase: pyk (NG665_04525).
- Pyruvate => Acetyl phosphate. Pyruvate + Orthophosphate + Oxygen <=> Acetyl phosphate + Hydrogen peroxide + CO2 (R00207, EC 1.2.3.3). Catalysed by pyruvate oxidase: spxB (NG665_05700).
- Acetyl-CoA + Formate <=> Pyruvate. Acetyl-CoA + Formate <=> CoA + Pyruvate (R00212, EC 2.3.1.54). Catalysed by formate C-acetyltransferase: pflB (NG665_02045).
- (S)-Malate <=> Pyruvate. (S)-Malate + NAD+ <=> Pyruvate + CO2 + NADH + H+ (R00214, EC 1.1.1.38). Catalysed by malate dehydrogenase (oxaloacetate-decarboxylating): NG665_02000.
- Phosphoenolpyruvate => Pyruvate. Nucleoside triphosphate + Pyruvate <=> NDP + Phosphoenolpyruvate (R02320, EC 2.7.1.40). Catalysed by pyruvate kinase: pyk.
- Oxaloacetate <=> Phosphoenolpyruvate. GTP + Oxaloacetate <=> GDP + Phosphoenolpyruvate + CO2 (R00431, EC 4.1.1.32). Catalysed by phosphoenolpyruvate carboxykinase (GTP): NG665_00855, NG665_02645.
- Oxaloacetate <=> Phosphoenolpyruvate. ITP + Oxaloacetate <=> IDP + Phosphoenolpyruvate + CO2 (R00726, EC 4.1.1.32). Catalysed by phosphoenolpyruvate carboxykinase (GTP): NG665_00855, NG665_02645.
- (S)-Malate <=> Fumarate. (S)-Malate <=> Fumarate + H2O (R01082, EC 4.2.1.2). Catalysed by fumarate hydratase, class II: NG665_06535.
- (S)-Lactate <=> Pyruvate. (S)-Lactate + NAD+ <=> Pyruvate + NADH + H+ (R00703, EC 1.1.1.27). Catalysed by L-lactate dehydrogenase: NG665_07145.
- (R)-S-Lactoylglutathione => (R)-Lactate. (R)-S-Lactoylglutathione + H2O <=> Glutathione + (R)-Lactate (R01736, EC 3.1.2.6). Catalysed by hydroxyacylglutathione hydrolase: NG665_04155.

## Modules complete in this genome
- Phosphate acetyltransferase-acetate kinase pathway, acetyl-CoA => acetate (M00579)
- Pyruvate oxidation, pyruvate => acetyl-CoA (M00307)
